FAD biosynthesis in Falsiroseomonas bella

Class: Cofactor biosynthesis. Proteins placed by automatic annotation (unreviewed entries).

Sub-pathway: FAD from FMN
Step 1 of 1: FAD synthase (EC 2.7.7.2); riboflavin kinase (EC 2.7.1.26). Genes: DFH01_17480 (A0A317FA95)
  FMN + ATP + H(+) = FAD + diphosphate [RHEA:17237]
  riboflavin + ATP = FMN + ADP + H(+) [RHEA:14357]
